Mycolic acid biosynthesis - Ewingella americana
KEGG pathway eame00074
Organism: Ewingella americana (Prokaryotes > Bacteria > Enterobacteria > Ewingella)
Derived from the reference map by orthology, which does not show that the pathway is active here.
Only part of this genome's gene assignments is listed here.
Class: Metabolism > Lipid metabolism

Mycolic acids are alpha-alkyl, beta-hydroxy long-chain fatty acids, which are essential components of the cell walls of mycobacteria and related bacteria such as Nocardia and Rhodococcus. The structures of mycolic acids are composed of a meromycolic chain and an alpha-branch. Functional groups and carbon chain lengths vary depending on the genus, species and strain levels of bacteria. Corynebacteria also synthesize mycolic acids, called corynomycolic acids, which are shorter and less modified than mycobacterial mycolic acids. In mycobacteria, the biosynthetic pathway starts with de novo synthesis and elongation of fatty acids by FAS I and FAS II, respectively. FAS II products undergo further elongation, desaturation and modification to produce meromycolic acids, while carboxylation of very-long-chain acyl-CoA further elongated by FAS I yields carboxyacyl-CoA (alpha-branch). Mycolic beta-ketoester formed by condensation of the activated meromycolic chain and the carboxylated acyl chain, upon reduction, leads to the mature mycolate, TMM (trehalose monomycolate). Mycolyltransferase (Ag85) then catalyzes the transfer of a mycolate from TMM to the cell wall arabinogalactan and to other TMMs to form mAGP and TDM (trehalose dimycolate), respectively.

## Reactions
* Malonyl-CoA + Acyl-carrier protein => Malonyl-[acyl-carrier protein]. Malonyl-CoA + Acyl-carrier protein <=> CoA + Malonyl-[acyl-carrier protein] (R01626, EC 2.3.1.39). Catalysed by [acyl-carrier-protein] S-malonyltransferase: fabD (GXP68_07645).
* Apo-[acyl-carrier protein] => Acyl-carrier protein. CoA + Apo-[acyl-carrier protein] <=> Adenosine 3',5'-bisphosphate + Acyl-carrier protein (R01625, EC 2.7.8.7). Catalysed by holo-[acyl-carrier protein] synthase: GXP68_04160.
